Staurosporine biosynthesis - Aspergillus puulaauensis
KEGG pathway apuu00404
Organism: Aspergillus puulaauensis (Eukaryotes > Fungi > Ascomycetes > Eurotiomycetes)
Derived from the reference map by orthology, which does not show that the pathway is active here.
Class: Metabolism > Biosynthesis of other secondary metabolites

Reactions
Tryprostatin B => 6-Hydroxytryprostatin B. Tryprostatin B + [Reduced NADPH---hemoprotein reductase] + Oxygen <=> 6-Hydroxytryprostatin B + [Oxidized NADPH---hemoprotein reductase] + H2O (R10321, EC 1.14.14.118). Catalysed by tryprostatin B 6-hydroxylase: APUU_22030A.
12alpha,13alpha-Dihydroxyfumitremorgin C => Fumitremorgin B. Dimethylallyl diphosphate + 12alpha,13alpha-Dihydroxyfumitremorgin C <=> Diphosphate + Fumitremorgin B (R10457, EC 2.5.1.110). Catalysed by 12alpha,13alpha-dihydroxyfumitremorgin C prenyltransferase: APUU_22026S.
Roquefortine D <=> Roquefortine C (R12440, EC 1.-.-.-). Catalysed by gliotoxin/aspirochlorine/mycotoxins biosynthesis cytochrome P450 monooxygenase: APUU_61450A.
Histidyltryptophyldiketopiperazine <=> Dehydrohistidyltryptophyldiketopiperazine (R12438, EC 1.-.-.-). Catalysed by gliotoxin/aspirochlorine/mycotoxins biosynthesis cytochrome P450 monooxygenase: APUU_61450A.
